# Degradation of flavonoids - Streptomyces albireticuli
KEGG pathway salj00946
Organism: Streptomyces albireticuli (Prokaryotes > Bacteria > Actinomycetota > Streptomyces)
Projected from a reference pathway through KEGG orthologs, so not all of it need apply to this organism.
Class: Metabolism > Biosynthesis of other secondary metabolites

Flavonoids are polyphenolic compounds with the C6-C3-C6 skeleton structure. Natural flavonoids, including their O-glycoside and C-glycoside forms, are synthesized as plant secondary metabolites and thus ubiquitously found in foods of plant origin. Because of the potential health benefits of dietary flavonoids, there has been much interest in characterizing the involvement of gut microbiome and identifying key metabolites and their interactions. For example, equol metabolized from soy products is known to have estrogenic activity.

## Reactions
- Daidzin => Daidzein. Daidzin + H2O <=> Daidzein + beta-D-Glucose (R13051, EC 3.2.1.21). Catalysed by beta-glucosidase: bglB (SMD11_4385).
- Genistin => Genistein. Genistin + H2O <=> Genistein + beta-D-Glucose (R13052, EC 3.2.1.21). Catalysed by beta-glucosidase: bglB.
- Isoquercitrin => Quercetin. Isoquercitrin + H2O <=> Quercetin + beta-D-Glucose (R13065, EC 3.2.1.21). Catalysed by beta-glucosidase: bglB.
- Naringenin 7-O-beta-D-glucoside => Naringenin. Naringenin 7-O-beta-D-glucoside + H2O <=> Naringenin + beta-D-Glucose (R13081, EC 3.2.1.21). Catalysed by beta-glucosidase: bglB.
